Pathway: Riboflavin metabolism - Candidatus Nitrosopumilus sediminis
KEGG pathway nir00740
Organism: Candidatus Nitrosopumilus sediminis (Prokaryotes > Archaea > Nitrososphaerota > Nitrosopumilus)
Derived from the reference map by orthology, which does not show that the pathway is active here.
Class: Metabolism > Metabolism of cofactors and vitamins

Riboflavin biosynthesis, fungi, GTP => riboflavin/FMN/FAD (module M00911, partly present):
(1) GTP => 2,5-Diamino-6-(5-phospho-D-ribosylamino)pyrimidin-4(3H)-one. Reaction R00425. No gene is listed for this step.
(2) 2,5-Diamino-6-(5-phospho-D-ribosylamino)pyrimidin-4(3H)-one => 2,5-Diamino-6-(5-phospho-D-ribitylamino)pyrimidin-4(3H)-one. 2,5-Diamino-6-(5-phospho-D-ribosylamino)pyrimidin-4(3H)-one + NADH + H+ <=> 2,5-Diamino-6-(5-phospho-D-ribitylamino)pyrimidin-4(3H)-one + NAD+ (R09375, EC 1.1.1.302). Catalysed by 2,5-diamino-6-(ribosylamino)-4(3H)-pyrimidinone 5'-phosphate reductase: NSED_08725. Alternatively: 2,5-Diamino-6-(5-phospho-D-ribosylamino)pyrimidin-4(3H)-one + NADPH + H+ <=> 2,5-Diamino-6-(5-phospho-D-ribitylamino)pyrimidin-4(3H)-one + NADP+ (R09376, EC 1.1.1.302). Catalysed by 2,5-diamino-6-(ribosylamino)-4(3H)-pyrimidinone 5'-phosphate reductase: NSED_08725.
(3) 2,5-Diamino-6-(5-phospho-D-ribitylamino)pyrimidin-4(3H)-one => 5-Amino-6-(5'-phospho-D-ribitylamino)uracil. Reaction R09377. No gene is listed for this step.
(4) 5-Amino-6-(5'-phospho-D-ribitylamino)uracil => 5-Amino-6-(1-D-ribitylamino)uracil. Reaction R07280. No gene is listed for this step.
(5) New starting compound: D-Ribulose 5-phosphate => L-3,4-Dihydroxybutan-2-one 4-phosphate. D-Ribulose 5-phosphate <=> L-3,4-Dihydroxybutan-2-one 4-phosphate + Formate (R07281, EC 4.1.99.12). Catalysed by 3,4-dihydroxy 2-butanone 4-phosphate synthase: NSED_08745.
(6) 5-Amino-6-(1-D-ribitylamino)uracil + L-3,4-Dihydroxybutan-2-one 4-phosphate => 6,7-Dimethyl-8-(D-ribityl)lumazine. 5-Amino-6-(1-D-ribitylamino)uracil + L-3,4-Dihydroxybutan-2-one 4-phosphate <=> 6,7-Dimethyl-8-(D-ribityl)lumazine + 2 H2O + Orthophosphate (R04457, EC 2.5.1.78). Catalysed by 6,7-dimethyl-8-ribityllumazine synthase: NSED_08740.
(7) 6,7-Dimethyl-8-(D-ribityl)lumazine => Riboflavin. 2 6,7-Dimethyl-8-(D-ribityl)lumazine <=> Riboflavin + 5-Amino-6-(1-D-ribitylamino)uracil (R00066, EC 2.5.1.9). Catalysed by riboflavin synthase: NSED_08750.
(8) Riboflavin => FMN. Reaction R00549. No gene is listed for this step.
(9) FMN => FAD. ATP + FMN <=> Diphosphate + FAD (R00161, EC 2.7.7.2). Catalysed by FAD synthetase: NSED_07205.

Further reactions:
* GTP => 2-Amino-5-formylamino-6-(5-phospho-D-ribosylamino)pyrimidin-4(3H)-one. GTP + 3 H2O <=> 2-Amino-5-formylamino-6-(5-phospho-D-ribosylamino)pyrimidin-4(3H)-one + 2 Orthophosphate (R07306, EC 3.5.4.29). Catalysed by GTP cyclohydrolase IIa: NSED_08735.
* Riboflavin => FMN. CTP + Riboflavin <=> CDP + FMN (R08574, EC 2.7.1.161). Catalysed by riboflavin kinase, archaea type: NSED_07210.
* FMN => Reduced FMN. Reduced FMN + NAD+ <=> FMN + NADH + H+ (R05705, EC 1.5.1.39). Catalysed by FMN reductase [NAD(P)H]: NSED_03660.
* Reduced FMN => Dimethylbenzimidazole. Reduced FMN + Oxygen <=> Dimethylbenzimidazole + D-Erythrose 4-phosphate + H2O (R09083, EC 1.13.11.79). Catalysed by 5,6-dimethylbenzimidazole synthase: NSED_09240.
* Dimethylallyl phosphate + Reduced FMN => Prenylated FMNH2. Dimethylallyl phosphate + Reduced FMN <=> Prenylated FMNH2 + Orthophosphate (R11225, EC 2.5.1.129). Catalysed by flavin prenyltransferase: NSED_04290.
* FMN => Reduced FMN. Reduced FMN + NADP+ <=> FMN + NADPH + H+ (R05706, EC 1.5.1.39). Catalysed by FMN reductase [NAD(P)H]: NSED_03660.
* Dimethylallyl diphosphate => Dimethylallyl phosphate. Dimethylallyl diphosphate + H2O <=> Dimethylallyl phosphate + Orthophosphate (R12896, EC 3.6.1.-). Catalysed by ADP-ribose diphosphatase: NSED_09140.
